MapMan bin: Protein homeostasis > proteolysis > cysteine-type peptidase activities > C15-class pyrrolidone-carboxylate peptidase
Species: Tarenaya hassleriana
Database: MapMan bin assignment (PLAZA 5.0)
Identifier: 19.4.1.4
Parent bin: Protein homeostasis > proteolysis > cysteine-type peptidase activities

Genes assigned to this bin (2):
- THA.LOC104822972
- THA.LOC104816848
